Integrin signaling - Typha angustifolia (narrow-leaf cattail)
KEGG pathway tang04518
Organism: Typha angustifolia (narrow-leaf cattail) (Eukaryotes > Plants > Monocots > Cattail family)
The steps and any description are KEGG's general ones. This genome's genes are matched to them by orthology.
Only part of this genome's gene assignments is listed here.

Genes:
* 140768306: glycogen synthase kinase 3 beta [K03083; EC 2.7.11.26]
* 140769014: rac-like GTP-binding protein 5 [K04392]
* 140765116: serine/threonine-protein kinase mTOR [K07203; EC 2.7.11.1]
